Isopentenyl diphosphate biosynthesis via mevalonate pathway in Gossypium mustelinum

Class: Isoprenoid biosynthesis. Proteins placed by automatic annotation (unreviewed entries).

Sub-pathway: isopentenyl diphosphate from (R)-mevalonate
Step 1 of 3: mevalonate kinase (EC 2.7.1.36). Genes: E1A91_D11G306900v1 (A0A5D2SZ89), E1A91_D11G352100v1 (A0A5D2SZJ1), E1A91_A11G337300v1 (A0A5D2XDZ1)
  (R)-mevalonate + ATP = (R)-5-phosphomevalonate + ADP + H(+) [RHEA:17065]

Not placed at a step:
Other members. Genes: E1A91_D12G236500v1 (A0A5D2SI41), E1A91_A12G221500v1 (A0A5D2WXN7)
